# Steroid biosynthesis - Marilutibacter alkalisoli
KEGG pathway lyj00100
Organism: Marilutibacter alkalisoli (Prokaryotes > Bacteria > other Gammaproteobacteria > Marilutibacter)
Genes are placed on KEGG's reference pathway by orthology. The organism may not use every step.
Class: Metabolism > Lipid metabolism

## Reactions
Delta7-Avenasterol => 5-Dehydroavenasterol. Delta7-Avenasterol + 2 Ferrocytochrome b5 + Oxygen + 2 H+ <=> 5-Dehydroavenasterol + 2 Ferricytochrome b5 + 2 H2O (R07486, EC 1.14.19.20). Catalysed by Delta7-sterol 5-desaturase: FKV23_04565.
Episterol => 5-Dehydroepisterol. Episterol + 2 Ferrocytochrome b5 + Oxygen + 2 H+ <=> 5-Dehydroepisterol + 2 Ferricytochrome b5 + 2 H2O (R07491, EC 1.14.19.20). Catalysed by Delta7-sterol 5-desaturase: FKV23_04565.
Lathosterol => 7-Dehydrocholesterol. Lathosterol + 2 Ferrocytochrome b5 + Oxygen + 2 H+ <=> 7-Dehydrocholesterol + 2 Ferricytochrome b5 + 2 H2O (R07215, EC 1.14.19.20). Catalysed by Delta7-sterol 5-desaturase: FKV23_04565.
Episterol => 5,7,24(28)-Ergostatrienol. Episterol + 2 Ferrocytochrome b5 + Oxygen + 2 H+ <=> 5,7,24(28)-Ergostatrienol + 2 Ferricytochrome b5 + 2 H2O (R07505). Catalysed by Delta7-sterol 5-desaturase: FKV23_04565.
